Organism: Candidatus Entotheonella gemina. Proteins placed by automatic annotation (unreviewed entries).

Sub-pathway: L-valine from pyruvate
Step 1 of 4: acetolactate synthase (EC 2.2.1.6). Genes: ETSY2_18435 (W4M7P2)
  2 pyruvate + H(+) = (2S)-2-acetolactate + CO2 [RHEA:25249]
Step 3 of 4: dihydroxy-acid dehydratase (EC 4.2.1.9). Genes: ilvD (ETSY2_14135, W4MAK0)
  (2R)-2,3-dihydroxy-3-methylbutanoate = 3-methyl-2-oxobutanoate + H2O [RHEA:24809]
  (2R,3R)-2,3-dihydroxy-3-methylpentanoate = (S)-3-methyl-2-oxopentanoate + H2O [RHEA:27694]
Step 4 of 4: branched-chain-amino-acid transaminase (EC 2.6.1.42). Genes: ilvE (ETSY2_06260, W4MF79)
  L-leucine + 2-oxoglutarate = 4-methyl-2-oxopentanoate + L-glutamate [RHEA:18321]
  L-valine + 2-oxoglutarate = 3-methyl-2-oxobutanoate + L-glutamate [RHEA:24813]
  L-isoleucine + 2-oxoglutarate = (S)-3-methyl-2-oxopentanoate + L-glutamate [RHEA:24801]
Step 4 of 4: branched-chain-amino-acid transaminase (EC 2.6.1.42). Genes: ilvE (ETSY2_27300, W4M3C6)
  L-isoleucine + 2-oxoglutarate = (S)-3-methyl-2-oxopentanoate + L-glutamate [RHEA:24801]
  L-valine + 2-oxoglutarate = 3-methyl-2-oxobutanoate + L-glutamate [RHEA:24813]
  L-leucine + 2-oxoglutarate = 4-methyl-2-oxopentanoate + L-glutamate [RHEA:18321]

Pathway: L-valine biosynthesis (amino-acid biosynthesis) in Candidatus Entotheonella gemina.
